Tricarboxylic acid cycle in Stanieria cyanosphaera PCC 7437

Class: Carbohydrate metabolism. Proteins placed by automatic annotation (unreviewed entries).

Sub-pathway: oxaloacetate from (S)-malate (quinone route)
Step 1 of 1: malate dehydrogenase (quinone) (EC 1.1.5.4). Genes: Sta7437_3734 (K9XXA3)
  (S)-malate + a quinone = a quinol + oxaloacetate [RHEA:46012]

Sub-pathway: isocitrate from oxaloacetate
Step 1 of 2: citrate synthase (unknown stereospecificity) (EC 2.3.3.16); citrate (Si)-synthase (EC 2.3.3.1). Genes: Sta7437_1276 (K9XS11)
  oxaloacetate + acetyl-CoA + H2O = citrate + CoA + H(+) [RHEA:16845]
Step 2 of 2: aconitate hydratase (EC 4.2.1.3); 2-methylisocitrate dehydratase (EC 4.2.1.99). Genes: Sta7437_2836 (K9XXG4)
  citrate = D-threo-isocitrate [RHEA:10336]
  (2S,3R)-3-hydroxybutane-1,2,3-tricarboxylate = 2-methyl-cis-aconitate + H2O [RHEA:17941]
